Organism: Microcystis panniformis FACHB-1757. Proteins placed by automatic annotation (unreviewed entries).

Sub-pathway: L-homocysteine from S-adenosyl-L-homocysteine
Step 1 of 1: adenosylhomocysteinase (EC 3.13.2.1). Genes: ahcY (VL20_2970, A0A0K1S1Z3)
  S-adenosyl-L-homocysteine + H2O = L-homocysteine + adenosine [RHEA:21708]

Pathway: L-homocysteine biosynthesis (amino-acid biosynthesis) in Microcystis panniformis FACHB-1757.
